Organism: Oryza sativa Kitaake
Source: MapMan bin assignment (PLAZA 5.0)

CTU1-URM1 pathway (8):
OsKitaake02g343000, OsKitaake07g135000, OsKitaake12g194400, OsKitaake02g373300, OsKitaake01g231400, OsKitaake12g206200, OsKitaake02g053200, OsKitaake02g191200

MapMan bin: RNA processing > RNA modification > thiolation
Identifier: 16.5.5
Parent bin: RNA processing > RNA modification
Child terms with annotated genes: RNA processing > RNA modification > thiolation > CTU1-URM1 pathway (8)
